# Carbon fixation pathways in prokaryotes - Acetobacterium malicum subsp. dehalogenans
KEGG pathway amaj00720
Organism: Acetobacterium malicum subsp. dehalogenans (Prokaryotes > Bacteria > Clostridia > Acetobacterium)
Genes are placed on KEGG's reference pathway by orthology. The organism may not use every step.
Only part of this genome's gene assignments is listed here.
Class: Metabolism > Energy metabolism

Reactions
- Acetyl-CoA => Malonyl-CoA. ATP + Acetyl-CoA + HCO3- <=> ADP + Orthophosphate + Malonyl-CoA (R00742, EC 6.4.1.2). Catalysed by acetyl-CoA carboxylase, biotin carboxylase subunit: accC (ACIUZZ_09050); acetyl-CoA carboxylase carboxyl transferase subunit beta: accD (ACIUZZ_09045); acetyl-CoA carboxylase biotin carboxyl carrier protein: accB (ACIUZZ_09060).
- Acetyl-CoA => Pyruvate. 2 Reduced ferredoxin + Acetyl-CoA + CO2 + 2 H+ <=> 2 Oxidized ferredoxin + Pyruvate + CoA (R01196, EC 1.2.7.1). Catalysed by pyruvate-ferredoxin/flavodoxin oxidoreductase: nifJ (ACIUZZ_06030).
- Acetyl-CoA => Pyruvate. Pyruvate + CoA + Oxidized flavodoxin <=> Acetyl-CoA + CO2 + Reduced flavodoxin (R10866, EC 1.2.8.1). Catalysed by pyruvate-ferredoxin/flavodoxin oxidoreductase: nifJ.
- Pyruvate => Phosphoenolpyruvate. ATP + Pyruvate + Orthophosphate <=> AMP + Phosphoenolpyruvate + Diphosphate (R00206, EC 2.7.9.1). Catalysed by pyruvate, orthophosphate dikinase: ppdK (ACIUZZ_13860).
- CO2 => CO. CO + H2O + 2 Oxidized ferredoxin <=> CO2 + 2 Reduced ferredoxin + 2 H+ (R07157, EC 1.2.7.4). Catalysed by anaerobic carbon-monoxide dehydrogenase catalytic subunit: cooS (ACIUZZ_09005), cooS (ACIUZZ_15210).
- 5-Methyltetrahydrofolate => Tetrahydrofolate. 5-Methyltetrahydrofolate + Co(I) corrinoid protein + H+ <=> Methyl-Co(III) corrinoid protein + Tetrahydrofolate (R02289, EC 2.1.1.258, 2.1.1.378, 2.1.1.389). Catalysed by 5-methyltetrahydrofolate corrinoid/iron sulfur protein methyltransferase: acsE (ACIUZZ_15215); [methyl-Co(III) glycine betaine-specific corrinoid protein]---tetrahydrofolate methyltransferase: ACIUZZ_16590; [methyl-Co(III) quaternary-amine-specific corrinoid protein]---tetrahydrofolate methyltransferase: ACIUZZ_00235, ACIUZZ_01935, ACIUZZ_01955, ACIUZZ_03970, ACIUZZ_06335, ACIUZZ_06580, ACIUZZ_06990, ACIUZZ_07005, ACIUZZ_07045, ACIUZZ_07255, ACIUZZ_08070, ACIUZZ_12420, ACIUZZ_13535, ACIUZZ_14195, ACIUZZ_15940, ACIUZZ_15965, ACIUZZ_16845, ACIUZZ_17475, ACIUZZ_17675, ACIUZZ_18275.
- CO + 5-Methyltetrahydrofolate => Acetyl-CoA + Tetrahydrofolate. Tetrahydrofolate + Acetyl-CoA <=> 5-Methyltetrahydrofolate + CoA + CO (R10243, EC 2.1.1.258, 2.3.1.169). Catalysed by acetyl-CoA decarbonylase/synthase, CODH/ACS complex subunit delta: acsD (ACIUZZ_15225); acetyl-CoA decarbonylase/synthase, CODH/ACS complex subunit gamma: acsC (ACIUZZ_15220); acetyl-CoA synthase: acsB (ACIUZZ_07295), acsB (ACIUZZ_15190), acsB (ACIUZZ_15200); 5-methyltetrahydrofolate corrinoid/iron sulfur protein methyltransferase: acsE.
- Acetyl-CoA <=> Acetyl phosphate. Acetyl-CoA + Orthophosphate <=> CoA + Acetyl phosphate (R00230, EC 2.3.1.8). Catalysed by putative phosphotransacetylase: pduL (ACIUZZ_05060), pduL (ACIUZZ_14020).

Other genes on the map
- ACIUZZ_15915: methylenetetrahydrofolate reductase (NADH) small subunit [K25007]
- rsxC (ACIUZZ_15920): ion-translocating oxidoreductase complex subunit C [K25008; EC 7.-.-.-]

Modules complete in this genome
- Phosphate acetyltransferase-acetate kinase pathway, acetyl-CoA => acetate (M00579)
